Spermidine biosynthesis in Haloferax massiliensis

Class: Amine and polyamine biosynthesis. Proteins placed by automatic annotation (unreviewed entries).

Sub-pathway: spermidine from putrescine
Step 1 of 1: spermidine synthase (EC 2.5.1.16). Genes: speE_1 (BN996_02730, A0A0D6JTL0)
  S-adenosyl 3-(methylsulfanyl)propylamine + putrescine = S-methyl-5'-thioadenosine + spermidine + H(+) [RHEA:12721]
